Organism: Vigna radiata var. radiata. Proteins placed by automatic annotation (unreviewed entries).

Member: 3-oxo-5alpha-steroid 4-dehydrogenase (NADP(+)) (EC 1.3.1.22). Genes: LOC106764341 (A0A1S3UDL0)
  a 3-oxo-5alpha-steroid + NADP(+) = a 3-oxo-Delta(4)-steroid + NADPH + H(+) [RHEA:54384]

Pathway: brassinosteroid biosynthesis (plant hormone biosynthesis) in Vigna radiata var. radiata.
